Galactose metabolism in Mycolicibacterium doricum

Class: Carbohydrate metabolism. Proteins placed by automatic annotation (unreviewed entries).

Member: UDP-glucose 4-epimerase (EC 5.1.3.2). Genes: AWC01_03690 (A0A1X1TIH8)
  UDP-alpha-D-glucose = UDP-alpha-D-galactose [RHEA:22168]
